Organism: Aliterella atlantica CENA595. Proteins placed by automatic annotation (unreviewed entries).

Sub-pathway: agmatine from L-arginine
Step 1 of 1: arginine decarboxylase (EC 4.1.1.19). Genes: speA (UH38_10750, A0A0D8ZSW3)
  L-arginine + H(+) = agmatine + CO2 [RHEA:17641]

Pathway: agmatine biosynthesis (amine and polyamine biosynthesis) in Aliterella atlantica CENA595.
